XMP biosynthesis via de novo pathway in Pedobacter terrae

Class: Purine metabolism. Proteins placed by automatic annotation (unreviewed entries).

Sub-pathway: XMP from IMP
Step 1 of 1: IMP dehydrogenase (EC 1.1.1.205). Genes: guaB (SAMN05421827_10162, A0A1G7MQT3)
  IMP + NAD(+) + H2O = XMP + NADH + H(+) [RHEA:11708]
